Pathway: map04900 - Hermetia illucens (black soldier fly)
KEGG pathway his04900
Organism: Hermetia illucens (black soldier fly) (Eukaryotes > Animals > Insects > Diptera)
Genes are placed on KEGG's reference pathway by orthology. The organism may not use every step.

[Genes]
* 119650207: 3beta-hydroxy-Delta5-steroid dehydrogenase / steroid Delta-isomerase [K00070; EC 1.1.1.145, 5.3.3.1]
* Sptr (119658808): sepiapterin reductase [K00072; EC 1.1.1.153]
* Dhpr (119649472): dihydropteridine reductase [K00357; EC 1.5.1.34]
* ple (119648026): tyrosine 3-monooxygenase [K00501; EC 1.14.16.2]
* Pi3K92E (119659423): phosphatidylinositol 4,5-bisphosphate 3-kinase catalytic subunit delta isoform [K00922; EC 2.7.1.153]
* 119646860: lipase 1-like [K01052; EC 3.1.1.13]
* 119647075: lipase 1-like [K01052; EC 3.1.1.13]
* 119647542: lipase 3-like [K01052; EC 3.1.1.13]
* 119647543: lipase 3-like [K01052; EC 3.1.1.13]
* 119647546: lipase 3-like [K01052; EC 3.1.1.13]
* 119647547: lipase 3-like [K01052; EC 3.1.1.13]
* 119654864: lipase 3 [K01052; EC 3.1.1.13]
* 119658457: neuroendocrine convertase 1-like [K01359; EC 3.4.21.93]
* Pu (119653634): GTP cyclohydrolase 1 isoform X1 [K01495; EC 3.5.4.16]
* 119650592: aromatic-L-amino-acid decarboxylase isoform X1 [K01593; EC 4.1.1.28, 4.1.1.105]
* purple (119652614): 6-pyruvoyl tetrahydrobiopterin synthase [K01737; EC 4.2.3.12, 4.1.2.50]
* 119656221: protein kinase shaggy-like isoform X1 [K03083; EC 2.7.11.26]
* 119647853: major heat shock 70 kDa protein Ab [K03283]
* 119647870: major heat shock 70 kDa protein Ab-like [K03283]
* 119647892: major heat shock 70 kDa protein Ab-like [K03283]
* 119647905: major heat shock 70 kDa protein Ab-like [K03283]
* 119651188: major heat shock 70 kDa protein Ab-like [K03283]
* 119651189: major heat shock 70 kDa protein Ab-like [K03283]
* 119651364: major heat shock 70 kDa protein Ab-like [K03283]
* 119651365: major heat shock 70 kDa protein Ab-like [K03283]
* 119653206: major heat shock 70 kDa protein Ba-like [K03283]
* Hsc70-4 (119659716): heat shock 70 kDa protein cognate 4 [K03283]
* Hsp83 (119647439): heat shock protein 83 [K04079]
* Dop2R (119654976): dopamine D2-like receptor [K04145]
* 119652680: tachykinin-like peptides receptor 99D isoform X1 [K04224]
* TkR86C (119659813): tachykinin-like peptides receptor 86C isoform X1 [K04224]
* Lgr1 (119660184): thyrotropin receptor isoform X1 [K04249]
* Dsor1 (119654220): dual specificity mitogen-activated protein kinase kinase dSOR1 isoform X1 [K04368; EC 2.7.12.2]
* 119651744: mitogen-activated protein kinase ERK-A isoform X1 [K04371; EC 2.7.11.24]
* hop (119651484): tyrosine-protein kinase hopscotch [K04447; EC 2.7.10.2]
* Jra (119646883): transcription factor AP-1 isoform X1 [K04448]
* Akt (119659227): RAC serine/threonine-protein kinase [K04456; EC 2.7.11.1]
* nej (119657262): CREB-binding protein isoform X1 [K04498; EC 2.3.1.48]
* 119656494: mothers against decapentaplegic homolog 4-like [K04501]
* Med (119656495): mothers against decapentaplegic homolog 4 isoform X1 [K04501]
* Galphao (119646928): G protein alpha o subunit isoform X1 [K04534]
* Gbeta13F (119660723): guanine nucleotide-binding protein subunit beta-1 [K04536]
* Gbeta5 (119654567): guanine nucleotide-binding protein subunit beta-5 [K04539]
* Ggamma30A (119651038): guanine nucleotide-binding protein subunit gamma-e [K04547]
* Dh44-R1 (119646766): diuretic hormone receptor isoform X1 [K04578]
* Dh44-R2 (119661367): diuretic hormone receptor isoform X1 [K04578]
* Galphai (119648874): G protein alpha i subunit [K04630]
* Galphas (119653501): guanine nucleotide-binding protein G(s) subunit alpha [K04632]
* Galphaq (119661272): G protein alpha q subunit isoform X1 [K04634]
* sax (119650857): activin receptor type-1 isoform X1 [K04675; EC 2.7.11.30]
* Ca-alpha1D (119660711): muscle calcium channel subunit alpha-1 isoform X1 [K04851]
* Ca-alpha1T (119653747): voltage-dependent T-type calcium channel subunit alpha-1G isoform X1 [K04854]
* slo (119652349): calcium-activated potassium channel slowpoke isoform X1 [K04936]
* Trpgamma (119652724): transient receptor potential-gamma protein isoform X1 [K04967]
* trp (119659975): transient receptor potential protein [K04967]
* 119650085: gamma-aminobutyric acid receptor alpha-like isoform X1 [K05175]
* 119657355: gamma-aminobutyric acid receptor subunit alpha-2 [K05175]
* Rdl (119649986): gamma-aminobutyric acid receptor subunit beta isoform X1 [K05181]
* Lcch3 (119658467): gamma-aminobutyric acid receptor subunit beta-like [K05181]
* 119648724: glutamate receptor 1-like [K05199]
* Nmdar1 (119660449): glutamate [NMDA] receptor subunit 1 [K05208]
* Nmdar2 (119658356): glutamate receptor ionotropic, NMDA 2B isoform X1 [K05210]
* Plc21C (119649803): 1-phosphatidylinositol 4,5-bisphosphate phosphodiesterase classes I and II [K05858; EC 3.1.4.11]
* norpA (119655752): 1-phosphatidylinositol 4,5-bisphosphate phosphodiesterase isoform X1 [K05858; EC 3.1.4.11]
* CrebB (119657772): cyclic AMP response element-binding protein B isoform X1 [K05870]
* HDAC1 (119648216): LOW QUALITY PROTEIN: histone deacetylase HDAC1 [K06067; EC 3.5.1.98]
* Hsl (119654893): hormone-sensitive lipase [K07188; EC 3.1.1.79]
* SREBP (119656613): sterol regulatory element-binding protein 1 isoform X1 [K07197]
* Tor (119650868): serine/threonine-protein kinase Tor [K07203; EC 2.7.11.1]
* 119651420: tubulin beta chain-like [K07375]
* 119651525: tubulin beta-2 chain [K07375]
* 119651581: tubulin beta chain-like [K07375]
* 119653260: tubulin beta chain-like [K07375]
* 119655171: tubulin beta-1 chain [K07375]
* 119656266: tubulin beta-3 chain [K07375]
* 119656868: tubulin beta chain-like [K07375]
* rut (119658368): Ca(2+)/calmodulin-responsive adenylate cyclase isoform X1 [K08041; EC 4.6.1.1]
* Adcy2 (119647624): adenylate cyclase type 2 isoform X1 [K08042; EC 4.6.1.1]
* Ac3 (119652956): adenylate cyclase type 3 [K08043; EC 4.6.1.1]
* Adcy8 (119648927): adenylyl cyclase 78C isoform X1 [K08048; EC 4.6.1.1]
* Ac13E (119656638): adenylate cyclase type 9 isoform X1 [K08049; EC 4.6.1.1]
* kar (119659971): monocarboxylate transporter 10 [K08187]
* Hr38 (119661365): probable nuclear hormone receptor HR38 isoform X1 [K08558]
* CrebA (119649330): cyclic AMP response element-binding protein A [K09048]
* 119660383: GATA-binding factor A isoform X1 [K09183]
* scro (119658275): homeobox protein Nkx-2.1 [K09342]
* Lim3 (119650589): LIM/homeobox protein Lhx3 isoform X1 [K09374]
* 119657878: G1/S-specific cyclin-D2 [K10151]
* Stat92E (119652245): signal transducer and transcription activator isoform X1 [K11224]
* 119657774: estradiol 17-beta-dehydrogenase 8 [K13370; EC 1.1.1.62, 1.1.1.239]
* Duox (119652329): dual oxidase [K13411; EC 1.6.3.1, 1.11.1.-]
* put (119659050): activin receptor type-2A [K13596; EC 2.7.11.30]
* MED14 (119648330): mediator of RNA polymerase II transcription subunit 14 isoform X1 [K15156]
* grn (119659375): GATA-binding factor C isoform X1 [K17894]
* Smox (119654561): mothers against decapentaplegic homolog 3 [K23605]
